EMBL GEMs Mycoplasma gallinarum DSM 19816, a genome-scale metabolic model of Mycoplasma gallinarum DSM 19816: subsystems with one or two reactions
The model file names no subsystems; reactions are grouped by the subsystem or pathway that their identifiers have in BiGG, VMH, KEGG or MetaCyc, so a group may be only a fragment of its pathway.

Nucleotides and nucleic acids
1. Deoxycytidine kinase (ADADir), EC 2.7.1.145, 2.7.1.213, 2.7.1.74
   ATP + Deoxycytidine -> ADP + DCMP + H+  (cytosol)
   Genes: WP_027332848.1

Nucleotide Metabolism
1. Adenylate kinase (Inorganic triphosphate) (ADK2), EC 2.7.4.3
   AMP + Inorganic triphosphate <-> ADP + Diphosphate  (cytosol)
   Genes: WP_027332584.1

Nucleotides
1. Adenylate kinase (d form) (ADKd)
   DAMP + DATP <-> 2 DADP  (cytosol)
2. Adenylate kinase (CYTK2_1)
   CTP + DCMP <-> CDP + DCDP  (cytosol)

Purine metabolism
1. AICART2, EC 6.3.4.23
   5-Amino-1-(5-Phospho-D-ribosyl)imidazole-4-carboxamide + ATP + Formate -> ADP + 5-Formamido-1-(5-phospho-D-ribosyl)imidazole-4-carboxamide + Phosphate  (cytosol)
2. Deoxyadenosine kinase (DADNK), EC 2.7.1.76
   ATP + Deoxyadenosine -> ADP + DAMP + H+  (cytosol)
   Genes: WP_027332848.1

TCA cycle
1. Pyruvate dehydrogenase (dihydrolipoamide dehydrogenase) reversible (PDHcr), EC 1.8.1.4
   NAD+ + Dihydrolipoamide -> H+ + NADH + Lipoamide  (cytosol)
   Genes: WP_081774417.1
2. Oxoglutarate dehydrogenase (lipoamide) (AKGDa), EC 1.2.4.2
   2-Oxoglutarate + H+ + Lipoamide <-> CO2 + S Succinyldihydrolipoamide  (cytosol)

Citric Acid Cycle
1. Oxoglutarate dehydrogenase (dihydrolipoamide S-succinyltransferase) (AKGDb), EC 2.3.1.61
   CoA + S Succinyldihydrolipoamide -> Succinyl-CoA + Dihydrolipoamide  (cytosol)
2. Malate dehydrogenase (MDH), EC 1.1.1.37
   L-Malate + NAD+ <-> H+ + NADH + Oxaloacetate  (cytosol)
   Genes: WP_027332926.1

ARG transport
1. Arginine/ornithine antiporter (ARGORNt7)
   Ornithine [cytosol] + L-Arginine [extracellular space] <-> L-Arginine [cytosol] + Ornithine [extracellular space]

Threonine and Lysine Metabolism
1. L-allo-threonine dehydrogenase (ATHRDHr), EC 1.1.1.381
   L-Allo-threonine + NADP+ <-> L-2-Amino-3-oxobutanoate + H+ + NADPH  (cytosol)

Aromatic Compound degradation
1. Benzoate CoA ligase (BCOALIG), EC 6.2.1.25
   ATP + CoA + 4 H+ + Benzoate -> AMP + Diphosphate + Benzoyl-CoA  (cytosol)
2. Benzoylsuccinyl-CoA thiolase (BSCT)
   CoA + 4 H+ + O-Succinylbenzoyl-CoA <-> Succinyl-CoA + Benzoyl-CoA  (cytosol)

Nitrogen metabolism
1. Carbamate kinase (CBMKr), EC 2.7.2.2
   ATP + CO2 + Ammonium <-> ADP + Carbamoyl phosphate + 2 H+  (cytosol)
   Genes: WP_027332946.1

Glycerolipid Synthesis
1. CDAPPA HP (CDAPPA_HP), EC 3.6.1.26
   H2O + CDP-Diacylglycerol Hp specific -> CMP + 2 H+ + Phosphatidic acid Hp specific  (cytosol)
2. DASYN HP (DASYN_HP), EC 2.7.7.41
   CTP + H+ + Phosphatidic acid Hp specific <-> Diphosphate + CDP-Diacylglycerol Hp specific  (cytosol)
   Genes: WP_027332725.1

Folate biosynthesis
1. Dihydroneopterin aldolase (DHNPA_1)
   Dihydroneopterin -> Glycolaldehyde + 2 Amino 4 hydroxy 6 hydroxymethyl 7 8 dihydropteridine  (cytosol)
2. Dihydropteroate synthase (DHPS)
   4-Aminobenzoate + 2 Amino 4 hydroxy 6 hydroxymethyl 7 8 dihydropteridine -> Dihydropteroate + H2O  (cytosol)

Energy Metabolism
1. Menaquinone:FAD oxidoreductase (FADMQOR)
   FADH2 + Menaquinone 8 -> FAD + Menaquinol 8  (cytosol)

Fatty Acid Metabolism
1. Fatty acid oxidation (n-C16:0) (FAO2)
   ATP + 8 CoA + 7 FAD + 7 H2O + Hexadecanoate (n-C16:0) + 7 NAD+ -> 8 Acetyl-CoA + AMP + 7 FADH2 + 7 H+ + 7 NADH + Diphosphate  (cytosol)

Fructose and mannose metabolism
1. D Fructose 1 phosphate D glyceraldehyde 3 phosphate lyase (FBA2), EC 4.1.2.13
   D-Fructose 1-phosphate <-> Dihydroxyacetone phosphate + D-Glyceraldehyde  (cytosol)
   Genes: WP_027332972.1

Starch and sucrose metabolism
1. Beta-fructofuranosidase (FFSD1r)
   H2O + Alpha,alpha'-Trehalose 6-phosphate -> D-Fructose + D-Glucose 6-phosphate  (cytosol)

Glycine, serine and threonine metabolism
1. Glycine-cleavage complex (GCCa), EC 1.4.4.2
   Glycine + H+ + Lipoylprotein -> CO2 + S Aminomethyldihydrolipoylprotein  (cytosol)

One carbon pool by folate
1. Glycine cleavage complex (GCCb), EC 2.1.2.10
   5,6,7,8-Tetrahydrofolate + S Aminomethyldihydrolipoylprotein -> 5,10-Methylenetetrahydrofolate + Ammonium + Dihydrolipolprotein  (cytosol)

Glycine and Serine Metabolism
1. Glycine hydroxymethyltransferase, reversible (GHMT2r), EC 2.1.2.1
   L-Serine + 5,6,7,8-Tetrahydrofolate <-> Glycine + H2O + 5,10-Methylenetetrahydrofolate  (cytosol)
   Genes: WP_027332803.1
2. Glycine C-acetyltransferase (GLYAT), EC 2.3.1.37
   Acetyl-CoA + Glycine <-> L-2-Amino-3-oxobutanoate + CoA  (cytosol)

Glycerolipid metabolism
1. D-Glyceraldehyde dehydrogenase (GLYALDDr), EC 1.2.1.3
   D-Glyceraldehyde + H2O + NAD+ -> (R)-Glycerate + 2 H+ + NADH  (cytosol)
   Genes: WP_051521760.1

Vitamins and Cofactor Biosynthesis
1. 5,10-methylenetetrahydrofolate reductase (FADH2) (MTHFR), EC 1.7.99.5
   FADH2 + H+ + 5,10-Methylenetetrahydrofolate -> 5-Methyltetrahydrofolate + FAD  (cytosol)

NAD Metabolism
1. Nicotinate-mononucleotide adenylyltransferase (NADS2), EC 6.3.5.1
   ATP + Deamino-NAD+ + L-Glutamine + H2O -> AMP + L-Glutamate + H+ + NAD+ + Diphosphate  (cytosol)
   Genes: WP_051521816.1
2. Purine nucleoside phosphorylase (PNP), EC 2.4.2.1
   Phosphate + N Ribosylnicotinamide C11H15N2O5 <-> H+ + Nicotinamide + Alpha-D-Ribose 1-phosphate  (cytosol)
   Genes: WP_027332619.1

Nicotinate and nicotinamide metabolism
1. NAPRTase (NAPRT), EC 2.4.2.11
   H+ + Nicotinate + 5-Phospho-alpha-D-ribose 1-diphosphate -> Nicotinate D-ribonucleotide + Diphosphate  (cytosol)
   Genes: WP_027332643.1

Biomass and maintenance functions
1. Nucleoside-triphosphatase (ATP) (NTP1), EC 3.6.4.9
   ATP + H2O -> ADP + H+ + Phosphate  (cytosol)
   Genes: WP_027332796.1 or WP_027332867.1 or WP_027332979.1
2. ATP maintenance requirement (ATPM), EC 3.6.1.15, 3.6.1.3, 3.6.1.5
   ATP + H2O -> ADP + H+ + Phosphate  (cytosol)
   Genes: none (spontaneous)

Sulfur metabolism
1. PAPSSH, EC 3.6.2.2
   H2O + 3'-Phosphoadenylyl sulfate -> 2 H+ + Adenosine 3',5'-bisphosphate + Sulfate  (cytosol)

Gluconeogenesis
1. Pyruvate dehydrogenase (lipoamide) (PDHa), EC 1.2.4.1
   H+ + Pyruvate + Lipoamide -> CO2 + S-Acetyldihydrolipoamide  (cytosol)
2. Pyruvate dehydrogenase (dihydrolipoamide) reversible (PDHbr), EC 2.3.1.12
   CoA + S-Acetyldihydrolipoamide <-> Acetyl-CoA + Dihydrolipoamide  (cytosol)

Anaplerotic Reactions
1. Inorganic diphosphatase (PPA), EC 3.6.1.1
   H2O + Diphosphate -> H+ + 2 Phosphate  (cytosol)
   Genes: WP_027332861.1
2. Inorganic triphosphatase (PPA2), EC 3.6.1.25
   H2O + Inorganic triphosphate -> H+ + Phosphate + Diphosphate  (cytosol)

Pyridoxine Metabolism
1. Pyridoxal oxidase (PYDXO), EC 1.4.3.5
   2 Hydrogen peroxide + Pyridoxamine -> 2 H2O + Ammonium + 0.5 O2 + Pyridoxal  (cytosol)

Pyrimidine metabolism
1. Pyruvate kinase(5) (PYK5), EC 2.7.1.40
   H+ + IDP + Phosphoenolpyruvate -> ITP + Pyruvate  (cytosol)
2. Pyrimidine-nucleoside phosphorylase (cytosine) (PYNP1), EC 2.4.2.2
   Cytosine + Alpha-D-Ribose 1-phosphate -> Cytidine + Phosphate  (cytosol)
   Genes: WP_027332618.1

Glycogen and sucrose metabolism
1. Sucrose phosphate synthase (SPS), EC 2.4.1.14
   D-Fructose 6-phosphate + UDPglucose -> H+ + Sucrose 6-phosphate + UDP  (cytosol)

Alanine, aspartate and glutamate metabolism
1. Serine-pyruvate aminotransferase (SPTc), EC 2.6.1.51
   Pyruvate + L-Serine <-> L-Alanine + Hydroxypyruvate  (cytosol)
   Genes: WP_027332854.1

Glycine, serine, alanine, and threonine metabolism
1. L-allo-Threonine Aldolase (THRA2i), EC 4.1.2.5
   L-Allo-threonine -> Acetaldehyde + Glycine  (cytosol)
   Genes: WP_027332803.1
2. Threonine aldolase (THRAi), EC 4.1.2.5
   L-Threonine -> Acetaldehyde + Glycine  (cytosol)
   Genes: WP_027332803.1